Biotin biosynthesis in Piscirickettsia salmonis LF-89 ATCC VR-1361

Genome GCF_000300295.4 (Gammaproteobacteria); 6 of 8 orthologous groups present.

- UbiE, Ubiquinone/menaquinone biosynthesis C-methylase UbiE/MenG (COG2226): PSLF89_RS19040 (WP_048875886.1, 118 aa), PSLF89_RS25345 (WP_048875999.1, 247 aa), PSLF89_RS29580 (WP_047927177.1, 261 aa), PSLF89_RS31440 (WP_017377351.1, 286 aa), PSLF89_RS31825 (WP_017376972.1, 247 aa)
- BioF, 7-keto-8-aminopelargonate synthetase (COG0156; EC 2.3.1.47): PSLF89_RS21105 (WP_052106242.1, 206 aa), PSLF89_RS31390 (WP_017377361.1, 401 aa), PSLF89_RS31450 (WP_017377349.1, 412 aa)
- BioA, Adenosylmethionine-8-amino-7-oxononanoate aminotransferase (COG0161; EC 2.6.1.62): PSLF89_RS33760 (WP_017378469.1, 437 aa)
- BioD, Dethiobiotin synthetase (COG0132; EC 6.3.3.3): PSLF89_RS31435 (WP_017377352.1, 235 aa)
- BioB, Biotin synthase (COG0502; EC 2.8.1.6): PSLF89_RS31455 (WP_036773024.1, 320 aa)
- BirA2, Biotin-protein ligase (COG0340; EC 6.3.4.15): PSLF89_RS17135 (WP_017376226.1, 327 aa)
Not found in this genome: CypX (COG2124), BioW (COG1424)
